Glyoxylate and dicarboxylate metabolism - Babylonia areolata (ivory shell)
KEGG pathway barl00630
Organism: Babylonia areolata (ivory shell) (Eukaryotes > Animals > other Protostomes > Mollusks)
The steps and any description are KEGG's general ones. This genome's genes are matched to them by orthology.
Only part of this genome's gene assignments is listed here.
Class: Metabolism > Carbohydrate metabolism

## Propanoyl-CoA metabolism, propanoyl-CoA => succinyl-CoA (module M00741, partly present)
(1) Propanoyl-CoA => (S)-Methylmalonyl-CoA. ATP + Propanoyl-CoA + HCO3- <=> ADP + Orthophosphate + (S)-Methylmalonyl-CoA (R01859, EC 6.4.1.3). Catalysed by propionyl-CoA carboxylase alpha subunit: 143289036; propionyl-CoA carboxylase beta subunit: 143275683.
(2) (S)-Methylmalonyl-CoA => (R)-Methylmalonyl-CoA. Reaction R02765.
(3) (R)-Methylmalonyl-CoA <=> Succinyl-CoA (R00833, EC 5.4.99.2). Catalysed by methylmalonyl-CoA mutase: 143298540.

## Further reactions
2-Phosphoglycolate => Glycolate. 2-Phosphoglycolate + H2O <=> Glycolate + Orthophosphate (R01334, EC 3.1.3.18). Catalysed by phosphoglycolate phosphatase: 143282792.
Glyoxylate + L-Glutamate => 2-Oxoglutarate + Glycine. Glycine + 2-Oxoglutarate <=> Glyoxylate + L-Glutamate (R00372, EC 2.6.1.44). Catalysed by alanine-glyoxylate transaminase / (R)-3-amino-2-methylpropionate-pyruvate transaminase: 143285700; alanine-glyoxylate transaminase / serine-glyoxylate transaminase / serine-pyruvate transaminase: 143287439.
Glyoxylate => Glycine. L-Alanine + Glyoxylate <=> Pyruvate + Glycine (R00369, EC 2.6.1.44). Catalysed by alanine-glyoxylate transaminase / (R)-3-amino-2-methylpropionate-pyruvate transaminase: 143285700; alanine-glyoxylate transaminase / serine-glyoxylate transaminase / serine-pyruvate transaminase: 143287439.
L-Serine + Glyoxylate <=> Hydroxypyruvate + Glycine (R00588, EC 2.6.1.45). Catalysed by alanine-glyoxylate transaminase / serine-glyoxylate transaminase / serine-pyruvate transaminase: 143287439.
Glycine => Ammonia. Glycine + Tetrahydrofolate + NAD+ <=> 5,10-Methylenetetrahydrofolate + Ammonia + CO2 + NADH + H+ (R01221, EC 1.4.1.27). Catalysed by dihydrolipoyl dehydrogenase: 143299680; glycine cleavage system T protein (aminomethyltransferase): 143284632; glycine cleavage system H protein: 143285811.
Acetyl-CoA + Oxaloacetate <=> Citrate. Citrate + CoA <=> Acetyl-CoA + H2O + Oxaloacetate (R00351, EC 2.3.3.1). Catalysed by citrate synthase: 143293476.
(S)-Malate <=> Oxaloacetate. (S)-Malate + NAD+ <=> Oxaloacetate + NADH + H+ (R00342, EC 1.1.1.37). Catalysed by malate dehydrogenase: 143281425; malate dehydrogenase: 143288289.
Hydroxypyruvate <=> 2-Hydroxy-3-oxopropanoate (R01394, EC 5.3.1.22). Catalysed by hydroxypyruvate isomerase: 143280660.
D-Glycerate => 2-Phospho-D-glycerate. D-Glycerate + ATP <=> 2-Phospho-D-glycerate + ADP (R08572, EC 2.7.1.165). Catalysed by glycerate 2-kinase: 143300062.
4-Hydroxy-2-oxoglutarate <=> Pyruvate + Glyoxylate (R00470, EC 4.1.3.16). Catalysed by 4-hydroxy-2-oxoglutarate aldolase: 143276025.
